Lysine biosynthesis - Leucobacter viscericola
KEGG pathway lvi00300
Organism: Leucobacter viscericola (Prokaryotes > Bacteria > Actinomycetota > Leucobacter)
Projected from a reference pathway through KEGG orthologs, so not all of it need apply to this organism.
Class: Metabolism > Amino acid metabolism

## Lysine biosynthesis, succinyl-DAP pathway, aspartate => lysine (module M00016, partly present)
Step 1: L-Aspartate => 4-Phospho-L-aspartate. ATP + L-Aspartate <=> ADP + 4-Phospho-L-aspartate (R00480, EC 2.7.2.4). Catalysed by aspartate kinase: G7068_12635.
Step 2: 4-Phospho-L-aspartate => L-Aspartate 4-semialdehyde. L-Aspartate 4-semialdehyde + Orthophosphate + NADP+ <=> 4-Phospho-L-aspartate + NADPH + H+ (R02291, EC 1.2.1.11). Catalysed by aspartate-semialdehyde dehydrogenase: G7068_12640.
Step 3: L-Aspartate 4-semialdehyde => (2S,4S)-4-Hydroxy-2,3,4,5-tetrahydrodipicolinate. L-Aspartate 4-semialdehyde + Pyruvate <=> (2S,4S)-4-Hydroxy-2,3,4,5-tetrahydrodipicolinate + H2O (R10147, EC 4.3.3.7). Catalysed by 4-hydroxy-tetrahydrodipicolinate synthase: G7068_03845.
Step 4: (2S,4S)-4-Hydroxy-2,3,4,5-tetrahydrodipicolinate => 2,3,4,5-Tetrahydrodipicolinate. 2,3,4,5-Tetrahydrodipicolinate + NAD+ + H2O <=> (2S,4S)-4-Hydroxy-2,3,4,5-tetrahydrodipicolinate + NADH + H+ (R04198, EC 1.17.1.8). Catalysed by 4-hydroxy-tetrahydrodipicolinate reductase: G7068_03870. Alternatively: 2,3,4,5-Tetrahydrodipicolinate + NADP+ + H2O <=> (2S,4S)-4-Hydroxy-2,3,4,5-tetrahydrodipicolinate + NADPH + H+ (R04199, EC 1.17.1.8). Catalysed by 4-hydroxy-tetrahydrodipicolinate reductase: G7068_03870.
Step 5: 2,3,4,5-Tetrahydrodipicolinate => N-Succinyl-2-L-amino-6-oxoheptanedioate. Succinyl-CoA + 2,3,4,5-Tetrahydrodipicolinate + H2O <=> CoA + N-Succinyl-2-L-amino-6-oxoheptanedioate (R04365, EC 2.3.1.117). Catalysed by 2,3,4,5-tetrahydropyridine-2,6-dicarboxylate N-succinyltransferase: dapD (G7068_03455).
Step 6: N-Succinyl-2-L-amino-6-oxoheptanedioate <=> N-Succinyl-LL-2,6-diaminoheptanedioate. Reaction R04475. No gene is listed for this step.
Step 7: N-Succinyl-LL-2,6-diaminoheptanedioate => LL-2,6-Diaminoheptanedioate. N-Succinyl-LL-2,6-diaminoheptanedioate + H2O <=> Succinate + LL-2,6-Diaminoheptanedioate (R02734, EC 3.5.1.18). Catalysed by succinyl-diaminopimelate desuccinylase: G7068_03450.
Step 8: LL-2,6-Diaminoheptanedioate <=> meso-2,6-Diaminoheptanedioate (R02735, EC 5.1.1.7). Catalysed by diaminopimelate epimerase: G7068_03760.
Step 9: meso-2,6-Diaminoheptanedioate => L-Lysine. meso-2,6-Diaminoheptanedioate <=> L-Lysine + CO2 (R00451, EC 4.1.1.20). Catalysed by diaminopimelate decarboxylase: lysA (G7068_11485).

## Further reactions
- meso-2,6-Diaminoheptanedioate => UDP-N-acetylmuramoyl-L-alanyl-gamma-D-glutamyl-meso-2,6-diaminopimelate. ATP + UDP-N-acetylmuramoyl-L-alanyl-D-glutamate + meso-2,6-Diaminoheptanedioate <=> ADP + Orthophosphate + UDP-N-acetylmuramoyl-L-alanyl-gamma-D-glutamyl-meso-2,6-diaminopimelate (R02788, EC 6.3.2.13). Catalysed by UDP-N-acetylmuramoyl-L-alanyl-D-glutamate--2,6-diaminopimelate ligase: G7068_15400.
- UDP-N-acetylmuramoyl-L-alanyl-gamma-D-glutamyl-meso-2,6-diaminopimelate => UDP-N-acetylmuramoyl-L-alanyl-D-glutamyl-6-carboxy-L-lysyl-D-alanyl-D-alanine. ATP + UDP-N-acetylmuramoyl-L-alanyl-gamma-D-glutamyl-meso-2,6-diaminopimelate + D-Alanyl-D-alanine <=> ADP + Orthophosphate + UDP-N-acetylmuramoyl-L-alanyl-D-glutamyl-6-carboxy-L-lysyl-D-alanyl-D-alanine (R04617, EC 6.3.2.10). Catalysed by UDP-N-acetylmuramoyl-tripeptide--D-alanyl-D-alanine ligase: G7068_15405.
- L-Homoserine <=> L-Aspartate 4-semialdehyde. L-Homoserine + NAD+ <=> L-Aspartate 4-semialdehyde + NADH + H+ (R01773, EC 1.1.1.3). Catalysed by homoserine dehydrogenase: G7068_05405.
- L-Homoserine <=> L-Aspartate 4-semialdehyde. L-Homoserine + NADP+ <=> L-Aspartate 4-semialdehyde + NADPH + H+ (R01775, EC 1.1.1.3). Catalysed by homoserine dehydrogenase: G7068_05405.
